Organism: Mycobacterium gordonae. Proteins placed by automatic annotation (unreviewed entries).

Sub-pathway: 4-amino-2-methyl-5-diphosphomethylpyrimidine from 5-amino-1-(5-phospho-D-ribosyl)imidazole
Step 2 of 3: hydroxymethylpyrimidine kinase (EC 2.7.1.49); phosphooxymethylpyrimidine kinase (EC 2.7.4.7). Genes: AWC08_01965 (A0A1X1VWT1)
  4-amino-5-hydroxymethyl-2-methylpyrimidine + ATP = 4-amino-2-methyl-5-(phosphooxymethyl)pyrimidine + ADP + H(+) [RHEA:23096]
  4-amino-2-methyl-5-(phosphooxymethyl)pyrimidine + ATP = 4-amino-2-methyl-5-(diphosphooxymethyl)pyrimidine + ADP [RHEA:19893]

Sub-pathway: thiamine phosphate from 4-amino-2-methyl-5-diphosphomethylpyrimidine and 4-methyl-5-(2-phosphoethyl)-thiazole
Step 1 of 1: thiamine phosphate synthase (EC 2.5.1.3). Genes: thiE (AWC08_01895, A0A1A6BFT3)
  2-(2-carboxy-4-methylthiazol-5-yl)ethyl phosphate + 4-amino-2-methyl-5-(diphosphooxymethyl)pyrimidine + 2 H(+) = thiamine phosphate + CO2 + diphosphate [RHEA:47848]
  2-[(2R,5Z)-2-carboxy-4-methylthiazol-5(2H)-ylidene]ethyl phosphate + 4-amino-2-methyl-5-(diphosphooxymethyl)pyrimidine + 2 H(+) = thiamine phosphate + CO2 + diphosphate [RHEA:47844]
  4-methyl-5-(2-phosphooxyethyl)-thiazole + 4-amino-2-methyl-5-(diphosphooxymethyl)pyrimidine + H(+) = thiamine phosphate + diphosphate [RHEA:22328]

Sub-pathway: thiamine diphosphate from thiamine phosphate
Step 1 of 1: thiamine-phosphate kinase (EC 2.7.4.16). Genes: thiL (AWC08_27660, A0A1X1W9E2)
  thiamine phosphate + ATP = thiamine diphosphate + ADP [RHEA:15913]

Not placed at a step:
Member: glycine oxidase (EC 1.4.3.19). Genes: AWC08_01900 (A0A1A6BFG1)
  glycine + O2 + H2O = glyoxylate + H2O2 + NH4(+) [RHEA:11532]
Member: phosphomethylpyrimidine synthase (EC 4.1.99.17). Genes: thiC (AWC08_01970, A0A1A6BFJ8)
  5-amino-1-(5-phospho-beta-D-ribosyl)imidazole + S-adenosyl-L-methionine = 4-amino-2-methyl-5-(phosphooxymethyl)pyrimidine + CO + 5'-deoxyadenosine + formate + L-methionine + 3 H(+) [RHEA:24840]
Member: thiazole synthase (EC 2.8.1.10). Genes: thiG (AWC08_01910, A0A1A6BFQ5)
  [ThiS sulfur-carrier protein]-C-terminal-Gly-aminoethanethioate + 2-iminoacetate + 1-deoxy-D-xylulose 5-phosphate = [ThiS sulfur-carrier protein]-C-terminal Gly-Gly + 2-[(2R,5Z)-2-carboxy-4-methylthiazol-5(2H)-ylidene]ethyl phosphate + 2 H2O + H(+) [RHEA:26297]

Pathway: thiamine diphosphate biosynthesis (cofactor biosynthesis) in Mycobacterium gordonae.
